MapMan bin: Protein modification > protein folding
Species: Amborella trichopoda
Database: MapMan bin assignment (PLAZA 5.0)
Identifier: 18.13
Parent bin: Protein modification
Child terms with annotated genes: Protein modification > protein folding > protein folding catalyst (Cyclophilin) (20); Protein modification > protein folding > protein folding catalyst (FKBP) (18); Protein modification > protein folding > nascent polypeptide chaperone (TF) (1); Protein modification > protein folding > peptidyl-prolyl isomerase (Parvulin) (3)

Protein modification > protein folding > protein folding catalyst (Cyclophilin) (20):
ATR0051G064, ATR0579G062, ATR0582G017, ATR0618G353, ATR0661G011, ATR0665G228, ATR0680G366, ATR0693G395, ATR0721G135, ATR0730G054, ATR0757G197, ATR0796G159, ATR0810G211, ATR0810G220, ATR0810G232, ATR0810G233, ATR0820G178, ATR0820G293, ATR1096G129, ATR1153G005

Protein modification > protein folding > protein folding catalyst (FKBP) (18):
- ATR0751G120
- ATR0332G093
- ATR1147G058
- ATR0582G095
- ATR0665G470
- ATR1102G034
- ATR0057G039
- ATR0022G017
- ATR0743G264
- ATR0763G247
- ATR0739G132
- ATR0559G040
- ATR0810G174
- ATR0564G254
- ATR0807G105
- ATR1147G036
- ATR0210G001
- ATR0763G206

Protein modification > protein folding > nascent polypeptide chaperone (TF) (1):
ATR1128G029

Protein modification > protein folding > peptidyl-prolyl isomerase (Parvulin) (3):
- ATR0147G012
- ATR0564G491
- ATR0621G006
